Peptidoglycan recycling in Kribbella pittospori

Class: Cell wall biogenesis. Proteins placed by automatic annotation (unreviewed entries).

Member: anhydro-N-acetylmuramic acid kinase (EC 2.7.1.170). Genes: anmK (E0H73_34535, A0A4V2M9L7)
  1,6-anhydro-N-acetyl-beta-muramate + ATP + H2O = N-acetyl-D-muramate 6-phosphate + ADP + H(+) [RHEA:24952]
